# Neuroactive ligand signaling - Choristoneura fumiferana (eastern spruce budworm)
KEGG pathway cfum04082
Organism: Choristoneura fumiferana (eastern spruce budworm) (Eukaryotes > Animals > Insects > Lepidoptera)
Projected from a reference pathway through KEGG orthologs, so not all of it need apply to this organism.
Only part of this genome's gene assignments is listed here.
Class: Environmental Information Processing > Signaling molecules and interaction

Interactions and regulation (reference wiring, genes placed by orthology)
  Galphaq activates Plc21C/141429489 [PLCB].
  Plc21C/141429489 [PLCB] is linked to Pkc53E via Diacylglycerol.
  L-Glutamate is linked to 141436521 [GRM5], Nmdar1/141433398 [GRIN3A], 141436141 [GRIA3] and Eaat2 (relation type not given).
  141436521 [GRM5] activates Galphaq and Galphas.
  Galphas activates rut group (rut, Ac76E, Ac3, Ac13E, 141437812 [ADCY5], 141431194 [ADCY8]).
  rut group is linked to Pka-C1 via 3',5'-Cyclic AMP.
  Calcium cation/Sodium cation is linked to Nmdar1/141433398 [GRIN3A] (relation type not given).
  Sodium cation is linked to 141436141 [GRIA3] (relation type not given).
  Gbeta5 group (Gbeta5, Galphao, Gbeta13F, Ggamma1, Ggamma30A) inhibits rut group.
  L-Adrenaline/L-Noradrenaline is linked to Vmat (relation type not given).
  L-Glutamate is linked to VGlut (relation type not given).
  Histamine is linked to Vmat (relation type not given).
  4-Aminobutanoate is linked to GABA-B-R1/GABA-B-R3/GABA-B-R2, Lcch3/141445425 [GABRB] and Gat (relation type not given).
  GABA-B-R1/GABA-B-R3/GABA-B-R2 activates Gbeta5 group.
  Glycine is linked to +nsd-2 (relation type not given).
  Acetylcholine is linked to mAChR-B/mAChR-A (relation type not given).
  mAChR-B/mAChR-A activates Galphaq.
  Adenosine is linked to AdoR (relation type not given).
  AdoR activates Gbeta5 group.
  141436376 [ACHE]/141436377 [ACHE]/141436378 [ACHE] is linked to ChAT via Choline.
  ChAT is linked to VAChT via Acetylcholine.
  Dopamine is linked to Dopr1, 141429480 [DRD2] and DAT (relation type not given).
  Dopr1 activates Galphaq.
  141429480 [DRD2] activates Gbeta5 group.
  Gbeta5 group inhibits 141437812 [ADCY5].
  Galphas activates 141437812 [ADCY5].
  141437812 [ADCY5] is linked to Pka-C1 via 3',5'-Cyclic AMP.
  Dopamine is linked to Vmat (relation type not given).
  Serotonin is linked to 5-HT2A/5-HT2B, 141442214 [HTR7], Ser-4 and Sert/141440325 [SLC6A4] (relation type not given).
  Ser-4 activates Gbeta5 group.
  141442214 [HTR7] activates Galphas.
  5-HT2A/5-HT2B activates Galphaq.
  NGR-A34 activates Galphaq.
  Serotonin is linked to Vmat (relation type not given).

Genes
  ChAT (141434294): choline O-acetyltransferase [K00623; EC 2.3.1.6]
  141436376: juvenile hormone esterase-like [K01049; EC 3.1.1.7]
  141436377: juvenile hormone esterase-like [K01049; EC 3.1.1.7]
  141436378: juvenile hormone esterase-like [K01049; EC 3.1.1.7]
  Pkc53E (141436804): classical protein kinase C alpha type [K02677; EC 2.7.11.13]
  mAChR-B (141427609): muscarinic acetylcholine receptor M3 [K04131]
  mAChR-A (141436382): muscarinic acetylcholine receptor M3 [K04131]
  Dopr1 (141442231): dopamine receptor D1 [K04144]
  141429480: dopamine D2-like receptor isoform X1 [K04145]
  Ser-4 (141428217): 5-hydroxytryptamine receptor [K04153]
  5-HT2A (141430824): 5-hydroxytryptamine receptor 2 [K04157]
  5-HT2B (141431024): 5-hydroxytryptamine receptor 2 [K04157]
  141442214: 5-hydroxytryptamine receptor 7 [K04163]
  NGR-A34 (141441384): tachykinin receptor 2 [K04223]
  AdoR (141428004): adenosine receptor A2a [K04266]
  Pka-C1 (141436233): protein kinase A [K04345; EC 2.7.11.11]
  Galphao (141434851): guanine nucleotide-binding protein G(o) subunit alpha [K04534]
  Gbeta13F (141438703): guanine nucleotide-binding protein G(I)/G(S)/G(T) subunit beta-1 [K04536]
  Gbeta5 (141435390): guanine nucleotide-binding protein subunit beta-5 [K04539]
  Ggamma1 (141436629): guanine nucleotide-binding protein G(I)/G(S)/G(O) subunit gamma-7 [K04543]
  Ggamma30A (141428841): guanine nucleotide-binding protein G(I)/G(S)/G(O) subunit gamma-13 [K04547]
  141436521: metabotropic glutamate receptor 5 [K04604]
  GABA-B-R1 (141427035): gamma-aminobutyric acid type B receptor [K04615]
  GABA-B-R3 (141431780): gamma-aminobutyric acid type B receptor [K04615]
  GABA-B-R2 (141438849): gamma-aminobutyric acid type B receptor [K04615]
  Galphas (141441750): guanine nucleotide-binding protein G(s) subunit alpha [K04632]
  Galphaq (141427424): guanine nucleotide-binding protein G(q) subunit alpha [K04634]
  Gat (141438691): solute carrier family 6 (neurotransmitter transporter, GABA) member 1 [K05034]
  DAT (141427968): solute carrier family 6 (neurotransmitter transporter, dopamine) member 3 [K05036]
  Sert (141437505): solute carrier family 6 (neurotransmitter transporter, serotonin) member 4 [K05037]
  141440325: solute carrier family 6 (neurotransmitter transporter, serotonin) member 4 [K05037]
  +nsd-2 (141429064): sodium-dependent nutrient amino acid transporter 1-like [K05038]
  Lcch3 (141442172): gamma-aminobutyric acid receptor subunit beta-like isoform X1 [K05181]
  141445425: gamma-aminobutyric acid receptor subunit beta-like [K05181]
  141436141: glutamate receptor 3 [K05199]
  Nmdar1 (141439006): glutamate receptor ionotropic, NMDA 1 [K05208]
  141433398: glutamate receptor ionotropic, NMDA 3A [K05213]
  141435540: agouti related protein [K05231]
  Eaat2 (141432227): solute carrier family 1 (glial high affinity glutamate transporter), member 2 [K05613]
  141429489: phosphatidylinositol phospholipase C, beta [K05858; EC 3.1.4.11]
  Plc21C (141432038): phosphatidylinositol phospholipase C, beta [K05858; EC 3.1.4.11]
  rut (141428062): adenylate cyclase 1 [K08041; EC 4.6.1.1]
  Ac76E (141430687): adenylate cyclase 2 [K08042; EC 4.6.1.1]
  Ac3 (141426099): adenylate cyclase 3 [K08043; EC 4.6.1.1]
  141437812: adenylate cyclase 5 [K08045; EC 4.6.1.1]
  141431194: adenylate cyclase 8 [K08048; EC 4.6.1.1]
  Ac13E (141442199): adenylate cyclase 9 [K08049; EC 4.6.1.1]
  Vmat (141442761): MFS transporter, DHA1 family, solute carrier family 18 (vesicular amine transporter), member A1/2 [K08155]
  VGlut (141431882): MFS transporter, ACS family, solute carrier family 17 (sodium-dependent inorganic phosphate cotransporter), member 6/7/8 [K12302]
  ChT (141434298): solute carrier family 5 (high affinity choline transporter), member 7 [K14387]
  VAChT (141434293): MFS transporter, DHA1 family, solute carrier family 18 (vesicular acetylcholine transporter), member A3 [K14636]
